# Pentose and glucuronate interconversions - Ruania suaedae
KEGG pathway rsua00040
Organism: Ruania suaedae (Prokaryotes > Bacteria > Actinomycetota > Ruania)
Genes are placed on KEGG's reference pathway by orthology. The organism may not use every step.
Class: Metabolism > Carbohydrate metabolism

## Reactions
  UDP-glucose <=> UDP-glucuronate. UDP-glucose + H2O + 2 NAD+ <=> UDP-glucuronate + 2 NADH + 2 H+ (R00286, EC 1.1.1.22). Catalysed by UDPglucose 6-dehydrogenase: LQF12_11870.
  Xylitol <=> D-Xylulose. Xylitol + NAD+ <=> D-Xylulose + NADH + H+ (R01896, EC 1.1.1.14). Catalysed by L-iditol 2-dehydrogenase: LQF12_10405, LQF12_16265.
  D-Xylulose <=> D-Xylulose 5-phosphate. ATP + D-Xylulose <=> ADP + D-Xylulose 5-phosphate (R01639, EC 2.7.1.17). Catalysed by xylulokinase: xylB (LQF12_13680).
  D-Glucose 1-phosphate => UDP-glucose. UTP + D-Glucose 1-phosphate <=> Diphosphate + UDP-glucose (R00289, EC 2.7.7.9). Catalysed by UTP--glucose-1-phosphate uridylyltransferase: LQF12_03230.
  D-Glucuronate <=> D-Fructuronate (R01482, EC 5.3.1.12). Catalysed by glucuronate isomerase: uxaC (LQF12_09570).
  D-Fructuronate <=> D-Mannonate. D-Mannonate + NAD+ <=> D-Fructuronate + NADH + H+ (R02454, EC 1.1.1.57). Catalysed by fructuronate reductase: LQF12_09565.
  D-Galacturonate <=> D-Tagaturonate (R01983, EC 5.3.1.12). Catalysed by glucuronate isomerase: uxaC.
  L-Xylulose <=> L-Xylulose 1-phosphate. ATP + L-Xylulose <=> ADP + L-Xylulose 1-phosphate (R01902, EC 2.7.1.5). Catalysed by rhamnulokinase: LQF12_13855.
  L-Xylulose <=> L-Lyxose (R01906, EC 5.3.1.-). Catalysed by L-rhamnose isomerase / sugar isomerase: rhaI (LQF12_13865).
  D-Xylose <=> D-Xylulose (R01432, EC 5.3.1.5). Catalysed by xylose isomerase: xylA (LQF12_13685).
  Xylitol => D-Xylose. Xylitol + Oxygen <=> D-Xylose + Hydrogen peroxide (R07152, EC 1.1.3.41). Catalysed by alditol oxidase: LQF12_05000.
  4-Deoxy-L-threo-hex-4-enopyranuronate <=> 5-Dehydro-4-deoxy-D-glucuronate (R13196, EC 4.2.99.25). Catalysed by unsaturated pyranuronate lyase: LQF12_05615.
  D-Ribulose 5-phosphate <=> D-Xylulose 5-phosphate (R01529, EC 5.1.3.1). Catalysed by ribulose-phosphate 3-epimerase: rpe (LQF12_08240).
  D-Ribulose <=> D-Ribulose 5-phosphate. ATP + D-Ribulose <=> ADP + D-Ribulose 5-phosphate (R01526, EC 2.7.1.16). Catalysed by L-ribulokinase: araB (LQF12_13925).
  L-Arabinose <=> L-Ribulose (R01761, EC 5.3.1.4). Catalysed by L-arabinose isomerase: araA (LQF12_13915).
  L-Ribulose <=> L-Ribulose 5-phosphate. ATP + L-Ribulose <=> ADP + L-Ribulose 5-phosphate (R02439, EC 2.7.1.16). Catalysed by L-ribulokinase: araB.
  L-Ribulose 5-phosphate <=> D-Xylulose 5-phosphate (R05850, EC 5.1.3.4). Catalysed by L-ribulose-5-phosphate 4-epimerase: LQF12_13920.
